# Cationic antimicrobial peptide (CAMP) resistance - Chelatococcus daeguensis
KEGG pathway cdq01503
Organism: Chelatococcus daeguensis (Prokaryotes > Bacteria > Alphaproteobacteria > Chelatococcus)
Projected from a reference pathway through KEGG orthologs, so not all of it need apply to this organism.
Class: Human Diseases > Drug resistance: antimicrobial

Cationic antimicrobial peptides (CAMPs) play an important role in host defense against microbial infection and are key components of the innate immune response. These are found among all classes of life ranging from prokaryotes to humans. In addition to the natural peptides, thousands of synthetic variants have been produced. CAMPs weaken the integrity of the bacterial inner and outer membranes and subsequently kill bacterial cells. On the other hand, bacteria have developed a number of mechanisms against CAMPs. These resistance mechanisms include decreased affinity to CAMPs by substitution of anionic cell surface constituents with cationic molecules; biosynthesis and crosslinking of cell envelope components; external trapping mechanisms that bind or neutralize the CAMPs by direct secretion of proteins, or the release of CAMPs binding molecules from the host cell surface; membrane efflux pumps; and production of peptidases.

Interactions and regulation (reference wiring, genes placed by orthology):
  BOQ54_03025 [acrA]/BOQ54_01770 [acrA] binds BOQ54_03030 [acrB].
  The complex of BOQ54_03025 [acrA]/BOQ54_01770 [acrA] + BOQ54_03030 [acrB] binds BOQ54_08745 [tolC].
  BOQ54_09255 [lpxA] activates KDO2-lipid A.

Genes:
  BOQ54_09885: N-acetylmuramoyl-L-alanine amidase [K01448; EC 3.5.1.28]
  BOQ54_12485: serine protease [K04771; EC 3.4.21.107]
  BOQ54_06665: serine protease [K04771; EC 3.4.21.107]
  BOQ54_03025: efflux transporter periplasmic adaptor subunit [K03585]
  BOQ54_01770: efflux transporter periplasmic adaptor subunit [K03585]
  BOQ54_03030: multidrug transporter AcrB [K18138]
  BOQ54_08745: channel protein TolC [K12340]
  BOQ54_09255: acyl-[acyl-carrier-protein]--UDP-N-acetylglucosamine O-acyltransferase [K00677; EC 2.3.1.129]
